Organism: Rattus norvegicus (translated from human by orthology)

Regulation collected from pathway and interaction resources:
1. Stk3 activates [this gene product] [HINT, IntAct, KEGG, PhosphoSite, RLIMS-P, SIGNOR, Sparser, dbPTM, iPTMnet; PMID 18362890, 23972470, 24255178, 26108669, 32513747, 21808241, 23431053, 30038061]
2. Stk4 activates [this gene product] [HINT, IntAct, Lit-BM-17, SIGNOR, iPTMnet; PMID 21516123, 23386615, 24255178, 28373298, 35027733, 21808241, 23431053]
3. A0A0G2JSI8 regulates transcription of [this gene product] [HTRIdb; PMID 20610535]
4. Phosphorylation at Thr12 by Stk3 [PhosphoSite, SIGNOR, Sparser; PMID 21808241, 23431053, 30038061]; Stk3 [SIGNOR; PMID 21808241, 23431053]; Stk4 [SIGNOR; PMID 21808241, 23431053]
5. Phosphorylation at Thr35 by Stk3 [PhosphoSite, SIGNOR, Sparser; PMID 21808241, 23431053, 30038061]; Stk3 [SIGNOR; PMID 21808241, 23431053]; Stk4 [SIGNOR; PMID 21808241, 23431053]
6. Phosphorylation at Thr74 by Stk3 [PhosphoSite, RLIMS-P, SIGNOR, Sparser, dbPTM; PMID 18362890]; Stk3 [SIGNOR; PMID 18362890]
7. Phosphorylation at Ser146 by Gsk3b [PhosphoSite]
8. Binding partners, no direction known: Kank2 [HuRI, IntAct; PMID 25416956, 32296183]; Septin3 [HuRI, IntAct; PMID 25416956, 32296183]; Stk38 [HINT, SPIKE; PMID 15197186, 25852190, 17145710]; Stk38l [HINT, IntAct, SPIKE; PMID 15197186, 17353931, 24366813, 25852190, 28947795, 33961781, 35271311, 17145710]; Tdo2 [HuRI, IntAct; PMID 25416956, 32296183]

Target: Mob1a
Identifier: Q3T1J9
Protein name: MOB kinase activator 1A